Pathway: Monobactam biosynthesis - Micavibrio aeruginosavorus ARL-13
KEGG pathway mai00261
Organism: Micavibrio aeruginosavorus ARL-13 (Prokaryotes > Bacteria > Bdellovibrionota > Micavibrio)
Genes are placed on KEGG's reference pathway by orthology. The organism may not use every step.
Class: Metabolism > Biosynthesis of other secondary metabolites

Monobactams are beta-lactam antibiotics containing a monocyclic beta-lactam nucleus, which is structurally different from penicillin and cephalosporin core structures with another fused ring. This diagram shows biosynthesis of nocardicin A, a naturally occurring monobactam, via the pentapeptide formed by condensation of L-4-hydroxyphenylglycine (L-pHPG), L-arginine and L-serine. Other naturally occurring monobactams are also shown but the biosynthetic pathway is not yet fully characterized. Sulfazecin and other 3-aminomonobactamic acid derivatives are derived from serine or threonine, and tabtoxinine-beta-lactam is a phytotoxin. Aztreonam, a synthetic monobactam originally isolated as SQ 26,180 from Chromobacterium violaceum, is the first clinically used monobactam.

Reactions:
  L-Aspartate => 4-Phospho-L-aspartate. ATP + L-Aspartate <=> ADP + 4-Phospho-L-aspartate (R00480, EC 2.7.2.4). Catalysed by aspartate kinase: MICA_1435.
  Sulfate => Adenylyl sulfate. ATP + Sulfate <=> Diphosphate + Adenylyl sulfate (R00529, EC 2.7.7.4). Catalysed by bifunctional enzyme CysN/CysC: cysC (MICA_2054); sulfate adenylyltransferase subunit 2: cysD (MICA_2055).
  Pyruvate + L-Aspartate 4-semialdehyde => (2S,4S)-4-Hydroxy-2,3,4,5-tetrahydrodipicolinate. L-Aspartate 4-semialdehyde + Pyruvate <=> (2S,4S)-4-Hydroxy-2,3,4,5-tetrahydrodipicolinate + H2O (R10147, EC 4.3.3.7). Catalysed by 4-hydroxy-tetrahydrodipicolinate synthase: dapA (MICA_1688).
  (2S,4S)-4-Hydroxy-2,3,4,5-tetrahydrodipicolinate => 2,3,4,5-Tetrahydrodipicolinate. 2,3,4,5-Tetrahydrodipicolinate + NAD+ + H2O <=> (2S,4S)-4-Hydroxy-2,3,4,5-tetrahydrodipicolinate + NADH + H+ (R04198, EC 1.17.1.8). Catalysed by 4-hydroxy-tetrahydrodipicolinate reductase: dapB (MICA_1761).
  (2S,4S)-4-Hydroxy-2,3,4,5-tetrahydrodipicolinate => 2,3,4,5-Tetrahydrodipicolinate. 2,3,4,5-Tetrahydrodipicolinate + NADP+ + H2O <=> (2S,4S)-4-Hydroxy-2,3,4,5-tetrahydrodipicolinate + NADPH + H+ (R04199, EC 1.17.1.8). Catalysed by 4-hydroxy-tetrahydrodipicolinate reductase: dapB.

Other genes on the map:
  asd (MICA_1928): aspartate-semialdehyde dehydrogenase [K00133; EC 1.2.1.11]
